Organism: Lolium perenne
Source: MapMan bin assignment (PLAZA 5.0)

Genes assigned to this bin (1):
- V3.Lp_chr2_0G3270

MapMan bin: Protein biosynthesis > organelle machinery > mitochondrial ribosome > small ribosomal subunit proteome > component mtRPS9
Identifier: 17.7.1.2.7
Parent bin: Protein biosynthesis > organelle machinery > mitochondrial ribosome > small ribosomal subunit proteome
